Response to salinity

Organism: Triticum urartu
Source: Plant Reactome R-TUR-9638808

Inferred computationally, by protein orthology, from the curated rice pathway; names of forms and residue numbers follow that pathway's proteins.

Parent pathway: Responses to stimuli: abiotic stimuli and stresses
Child pathways:
- Abscisic acid (ABA) mediated signaling
- TF network involved in salinity response

Genes (sub-pathways included) (29): LOC125507993, LOC125508756, LOC125513769, LOC125514155, LOC125517384, LOC125526541, LOC125527099, LOC125529154, LOC125532389, LOC125535672, LOC125537927, LOC125538436, LOC125538586, LOC125539684, LOC125540046, LOC125544327, LOC125545264, LOC125545580, LOC125548746, LOC125548796, LOC125551537, LOC125552030, TuG1812G0200004510.01, TuG1812G0400002350.01, TuG1812S0000230000.01, TuG1812S0002870200.01, TuG1812S0002912400.01, TuG1812S0003082000.01, TuG1812U0000126800.01